L-isoleucine biosynthesis in Sphingomonas adhaesiva

Class: Amino-acid biosynthesis. Proteins placed by automatic annotation (unreviewed entries).

Sub-pathway: L-isoleucine from 2-oxobutanoate
Step 1 of 4: acetolactate synthase (EC 2.2.1.6). Genes: COA07_11225 (A0A2A4I6W6), COA07_11220 (A0A2A4I966)
  2 pyruvate + H(+) = (2S)-2-acetolactate + CO2 [RHEA:25249]
Step 2 of 4: ketol-acid reductoisomerase (NADP(+)) (EC 1.1.1.86); ketol-acid reductoisomerase [NAD(P)(+)] (EC 1.1.1.383). Genes: ilvC (COA07_11215, A0A2A4I779)
  (2R)-2,3-dihydroxy-3-methylbutanoate + NADP(+) = (2S)-2-acetolactate + NADPH + H(+) [RHEA:22068]
  (2R,3R)-2,3-dihydroxy-3-methylpentanoate + NADP(+) = (S)-2-ethyl-2-hydroxy-3-oxobutanoate + NADPH + H(+) [RHEA:13493]
Step 3 of 4: dihydroxy-acid dehydratase (EC 4.2.1.9). Genes: ilvD (COA07_02315, A0A2A4ICB7)
  (2R)-2,3-dihydroxy-3-methylbutanoate = 3-methyl-2-oxobutanoate + H2O [RHEA:24809]
  (2R,3R)-2,3-dihydroxy-3-methylpentanoate = (S)-3-methyl-2-oxopentanoate + H2O [RHEA:27694]
Step 4 of 4: branched-chain-amino-acid transaminase (EC 2.6.1.42). Genes: COA07_11005 (A0A2A4I6T2)
  L-isoleucine + 2-oxoglutarate = (S)-3-methyl-2-oxopentanoate + L-glutamate [RHEA:24801]
  L-leucine + 2-oxoglutarate = 4-methyl-2-oxopentanoate + L-glutamate [RHEA:18321]
  L-valine + 2-oxoglutarate = 3-methyl-2-oxobutanoate + L-glutamate [RHEA:24813]
